Organism: Actinidia chinensis
Source: MapMan bin assignment (PLAZA 5.0)

Genes assigned to this bin (4):
Actinidia04826, Actinidia06612, Actinidia31025, Actinidia35480

MapMan bin: Chromatin organisation > post-translational histone modification > histone deacetylation > HD1 histone deacetylase family > class-II histone deacetylase
Identifier: 12.3.2.1.2
Parent bin: Chromatin organisation > post-translational histone modification > histone deacetylation > HD1 histone deacetylase family
